Glycerophospholipid metabolism in Aliidiomarina taiwanensis

Class: Membrane lipid metabolism. Proteins placed by automatic annotation (unreviewed entries).

Member: glycerol-3-phosphate dehydrogenase [NAD(P)(+)] (EC 1.1.1.94); glycerol-3-phosphate dehydrogenase (NAD(+)) (EC 1.1.1.8). Genes: gpsA (CWE15_04605, A0A432X759)
  sn-glycerol 3-phosphate + NAD(+) = dihydroxyacetone phosphate + NADH + H(+) [RHEA:11092]
  sn-glycerol 3-phosphate + NADP(+) = dihydroxyacetone phosphate + NADPH + H(+) [RHEA:11096]
